Gluconeogenesis in Candidatus Dojkabacteria bacterium

Genome GCA_025999155.1 (Other_Bacteria); 1 of 6 orthologous groups present.

- PpsA, Phosphoenolpyruvate synthase/pyruvate phosphate dikinase (COG0574; EC 2.7.9.1;EC 2.7.9.2): KatS3mg084_0609 (BDQ05091.1, 961 aa)
Not found in this genome: PckA (COG1866), PckG (COG1274), Fbp (COG0158), FbpC (COG3855), SuhB (COG0483)
